A KEGG organism pathway
Organism: Felis catus (domestic cat) (Eukaryotes > Animals > Mammals > Carnivora)
Derived from the reference map by orthology, which does not show that the pathway is active here.

Reactions
* Naphthalene => (1S,2R)-Naphthalene 1,2-oxide + (1R,2S)-Naphthalene 1,2-oxide. Naphthalene + NADPH + Oxygen + H+ <=> (1R,2S)-Naphthalene 1,2-oxide + NADP+ + H2O (R07000, EC 1.14.14.1, 1.14.14.-). Catalysed by cytochrome P450 family 1 subfamily A1: CYP1A1 (554347); cytochrome P450 family 1 subfamily A2: CYP1A2 (554345); cytochrome P450 family 2 subfamily E1: CYP2E1 (554227); cytochrome P450 family 2 subfamily F: CYP2F1 (101087438); cytochrome P450 family 2 subfamily S1: CYP2S1 (101086936).
* (1R,2S)-Naphthalene 1,2-oxide => (1R)-Hydroxy-(2R)-glutathionyl-1,2-dihydronaphthalene. (1R,2S)-Naphthalene 1,2-oxide + Glutathione <=> (1R)-Hydroxy-(2R)-glutathionyl-1,2-dihydronaphthalene (R07002, EC 2.5.1.18). Catalysed by glutathione S-transferase: MGST2 (101090936), 101096317, GSTO1 (101097351), MGST1 (101099565), GSTO2 (101090141), MGST3 (101080760), GSTM3 (100169963), 101083114, 101083370, 101092550, GSTA4 (101085041), 101092798, 101100824, 111560471, 101084793, GSTT4 (101083623); prostaglandin-H2 D-isomerase / glutathione transferase: HPGDS (101083337); glutathione S-transferase kappa 1: GSTK1 (101087726); glutathione S-transferase P: GSTP1 (101082184).
* (1R,2S)-Naphthalene 1,2-oxide => 1,2-Dihydronaphthalene-1,2-diol. (1R,2S)-Naphthalene 1,2-oxide + H2O <=> 1,2-Dihydronaphthalene-1,2-diol (R07013, EC 3.3.2.9). Catalysed by microsomal epoxide hydrolase: EPHX1 (101085519).
* 1,2-Dihydronaphthalene-1,2-diol => Naphthalene-1,2-diol. 1,2-Dihydronaphthalene-1,2-diol + NADP+ <=> Naphthalene-1,2-diol + NADPH + H+ (R07015, EC 1.3.1.20). Catalysed by dihydrodiol dehydrogenase / D-xylose 1-dehydrogenase (NADP): DHDH (101101272).
* (1S,2R)-Naphthalene 1,2-oxide => (1R)-Glutathionyl-(2R)-hydroxy-1,2-dihydronaphthalene. (1S,2R)-Naphthalene 1,2-oxide + Glutathione <=> (1R)-Glutathionyl-(2R)-hydroxy-1,2-dihydronaphthalene (R07003, EC 2.5.1.18). Catalysed by glutathione S-transferase: MGST2, 101096317, GSTO1, MGST1, GSTO2, MGST3, GSTM3, 101083114, 101083370, 101092550, GSTA4, 101092798, 101100824, 111560471, 101084793, GSTT4; prostaglandin-H2 D-isomerase / glutathione transferase: HPGDS; glutathione S-transferase kappa 1: GSTK1; glutathione S-transferase P: GSTP1.
* (1S,2R)-Naphthalene 1,2-oxide => (1S)-Hydroxy-(2S)-glutathionyl-1,2-dihydronaphthalene. (1S,2R)-Naphthalene 1,2-oxide + Glutathione <=> (1S)-Hydroxy-(2S)-glutathionyl-1,2-dihydronaphthalene (R07004, EC 2.5.1.18). Catalysed by glutathione S-transferase: MGST2, 101096317, GSTO1, MGST1, GSTO2, MGST3, GSTM3, 101083114, 101083370, 101092550, GSTA4, 101092798, 101100824, 111560471, 101084793, GSTT4; prostaglandin-H2 D-isomerase / glutathione transferase: HPGDS; glutathione S-transferase kappa 1: GSTK1; glutathione S-transferase P: GSTP1.
* (1S,2R)-Naphthalene 1,2-oxide => 1,2-Dihydronaphthalene-1,2-diol. (1S,2R)-Naphthalene 1,2-oxide + H2O <=> 1,2-Dihydronaphthalene-1,2-diol (R07014, EC 3.3.2.9). Catalysed by microsomal epoxide hydrolase: EPHX1.
* Naphthalene => (1S,2R)-Naphthalene 1,2-oxide + (1R,2S)-Naphthalene 1,2-oxide. Naphthalene + NADPH + Oxygen + H+ <=> (1S,2R)-Naphthalene 1,2-oxide + NADP+ + H2O (R07001, EC 1.14.14.1, 1.14.14.-). Catalysed by cytochrome P450 family 1 subfamily A1: CYP1A1; cytochrome P450 family 1 subfamily A2: CYP1A2; cytochrome P450 family 2 subfamily E1: CYP2E1; cytochrome P450 family 2 subfamily F: CYP2F1; cytochrome P450 family 2 subfamily S1: CYP2S1.
* 1-Nitronaphthalene => 1-Nitronaphthalene-5,6-oxide + 1-Nitronaphthalene-7,8-oxide. 1-Nitronaphthalene + NADPH + Oxygen + H+ <=> 1-Nitronaphthalene-7,8-oxide + NADP+ + H2O (R07021, EC 1.14.14.1, 1.14.14.-). Catalysed by cytochrome P450 family 1 subfamily A1: CYP1A1; cytochrome P450 family 1 subfamily A2: CYP1A2; cytochrome P450 family 2 subfamily E1: CYP2E1.
* 1-Nitronaphthalene-7,8-oxide => 1-Nitro-7-hydroxy-8-glutathionyl-7,8-dihydronaphthalene. 1-Nitronaphthalene-7,8-oxide + Glutathione <=> 1-Nitro-7-hydroxy-8-glutathionyl-7,8-dihydronaphthalene (R07023, EC 2.5.1.18). Catalysed by glutathione S-transferase: MGST2, 101096317, GSTO1, MGST1, GSTO2, MGST3, GSTM3, 101083114, 101083370, 101092550, GSTA4, 101092798, 101100824, 111560471, 101084793, GSTT4; prostaglandin-H2 D-isomerase / glutathione transferase: HPGDS; glutathione S-transferase kappa 1: GSTK1; glutathione S-transferase P: GSTP1.
* 1-Nitronaphthalene-7,8-oxide => 1-Nitro-7-glutathionyl-8-hydroxy-7,8-dihydronaphthalene. 1-Nitronaphthalene-7,8-oxide + Glutathione <=> 1-Nitro-7-glutathionyl-8-hydroxy-7,8-dihydronaphthalene (R07024, EC 2.5.1.18). Catalysed by glutathione S-transferase: MGST2, 101096317, GSTO1, MGST1, GSTO2, MGST3, GSTM3, 101083114, 101083370, 101092550, GSTA4, 101092798, 101100824, 111560471, 101084793, GSTT4; prostaglandin-H2 D-isomerase / glutathione transferase: HPGDS; glutathione S-transferase kappa 1: GSTK1; glutathione S-transferase P: GSTP1.
* 1-Nitronaphthalene-5,6-oxide => 1-Nitro-5-hydroxy-6-glutathionyl-5,6-dihydronaphthalene. 1-Nitronaphthalene-5,6-oxide + Glutathione <=> 1-Nitro-5-hydroxy-6-glutathionyl-5,6-dihydronaphthalene (R07025, EC 2.5.1.18). Catalysed by glutathione S-transferase: MGST2, 101096317, GSTO1, MGST1, GSTO2, MGST3, GSTM3, 101083114, 101083370, 101092550, GSTA4, 101092798, 101100824, 111560471, 101084793, GSTT4; prostaglandin-H2 D-isomerase / glutathione transferase: HPGDS; glutathione S-transferase kappa 1: GSTK1; glutathione S-transferase P: GSTP1.
* 1-Nitronaphthalene-5,6-oxide => 1-Nitro-5-glutathionyl-6-hydroxy-5,6-dihydronaphthalene. 1-Nitronaphthalene-5,6-oxide + Glutathione <=> 1-Nitro-5-glutathionyl-6-hydroxy-5,6-dihydronaphthalene (R07026, EC 2.5.1.18). Catalysed by glutathione S-transferase: MGST2, 101096317, GSTO1, MGST1, GSTO2, MGST3, GSTM3, 101083114, 101083370, 101092550, GSTA4, 101092798, 101100824, 111560471, 101084793, GSTT4; prostaglandin-H2 D-isomerase / glutathione transferase: HPGDS; glutathione S-transferase kappa 1: GSTK1; glutathione S-transferase P: GSTP1.
* 1-Nitronaphthalene-5,6-oxide => 1-Nitro-5,6-dihydroxy-dihydronaphthalene. 1-Nitronaphthalene-5,6-oxide + H2O <=> 1-Nitro-5,6-dihydroxy-dihydronaphthalene (R07027, EC 3.3.2.9). Catalysed by microsomal epoxide hydrolase: EPHX1.
* 1-Nitronaphthalene => 1-Nitronaphthalene-5,6-oxide + 1-Nitronaphthalene-7,8-oxide. 1-Nitronaphthalene + NADPH + Oxygen + H+ <=> 1-Nitronaphthalene-5,6-oxide + NADP+ + H2O (R07022, EC 1.14.14.1, 1.14.14.-). Catalysed by cytochrome P450 family 1 subfamily A1: CYP1A1; cytochrome P450 family 1 subfamily A2: CYP1A2; cytochrome P450 family 2 subfamily E1: CYP2E1.
* Bromobenzene => Bromobenzene-3,4-oxide. Bromobenzene + NADPH + Oxygen + H+ <=> Bromobenzene-3,4-oxide + NADP+ + H2O (R07066, EC 1.14.14.-). Catalysed by cytochrome P450 family 2 subfamily E1: CYP2E1.
* Bromobenzene-3,4-oxide => 3,4-Dihydro-3-hydroxy-4-S-glutathionyl bromobenzene. Bromobenzene-3,4-oxide + Glutathione <=> 3,4-Dihydro-3-hydroxy-4-S-glutathionyl bromobenzene (R07069, EC 2.5.1.18). Catalysed by glutathione S-transferase: MGST2, 101096317, GSTO1, MGST1, GSTO2, MGST3, GSTM3, 101083114, 101083370, 101092550, GSTA4, 101092798, 101100824, 111560471, 101084793, GSTT4; prostaglandin-H2 D-isomerase / glutathione transferase: HPGDS; glutathione S-transferase kappa 1: GSTK1; glutathione S-transferase P: GSTP1.
* Bromobenzene-3,4-oxide => Bromobenzene-3,4-dihydrodiol. Bromobenzene-3,4-oxide + H2O <=> Bromobenzene-3,4-dihydrodiol (R07071, EC 3.3.2.9). Catalysed by microsomal epoxide hydrolase: EPHX1.
* 4-Bromophenol => 4-Bromophenol-2,3-epoxide. 4-Bromophenol + NADPH + Oxygen + H+ <=> 4-Bromophenol-2,3-epoxide + NADP+ + H2O (R07075, EC 1.14.14.-). Catalysed by cytochrome P450 family 2 subfamily E1: CYP2E1.
* Bromobenzene => Bromobenzene-2,3-oxide. Bromobenzene + NADPH + Oxygen + H+ <=> Bromobenzene-2,3-oxide + NADP+ + H2O (R07068, EC 1.14.14.-). Catalysed by cytochrome P450 family 2 subfamily E1: CYP2E1.
* Bromobenzene-2,3-oxide => 2,3-Dihydro-2-S-glutathionyl-3-hydroxy bromobenzene. Bromobenzene-2,3-oxide + Glutathione <=> 2,3-Dihydro-2-S-glutathionyl-3-hydroxy bromobenzene (R07070, EC 2.5.1.18). Catalysed by glutathione S-transferase: MGST2, 101096317, GSTO1, MGST1, GSTO2, MGST3, GSTM3, 101083114, 101083370, 101092550, GSTA4, 101092798, 101100824, 111560471, 101084793, GSTT4; prostaglandin-H2 D-isomerase / glutathione transferase: HPGDS; glutathione S-transferase kappa 1: GSTK1; glutathione S-transferase P: GSTP1.
* Bromobenzene-2,3-oxide => Bromobenzene-2,3-dihydrodiol. Bromobenzene-2,3-oxide + H2O <=> Bromobenzene-2,3-dihydrodiol (R07072, EC 3.3.2.9). Catalysed by microsomal epoxide hydrolase: EPHX1.
* Benzo[a]pyrene => Benzo[a]pyrene-4,5-oxide + Benzo[a]pyrene-9,10-oxide + Benzo[a]pyrene-7,8-oxide. Benzo[a]pyrene + NADPH + Oxygen + H+ <=> Benzo[a]pyrene-9,10-oxide + NADP+ + H2O (R07079, EC 1.14.14.1). Catalysed by cytochrome P450 family 1 subfamily A1: CYP1A1; cytochrome P450 family 1 subfamily B1: CYP1B1 (101099873).
* Benzo[a]pyrene-7,8-oxide => Benzo[a]pyrene-7,8-dihydrodiol. Benzo[a]pyrene-7,8-oxide + H2O <=> Benzo[a]pyrene-7,8-dihydrodiol (R07082, EC 3.3.2.9). Catalysed by microsomal epoxide hydrolase: EPHX1.
* Benzo[a]pyrene-7,8-dihydrodiol => 7,8-Dihydro-7-hydroxy-8-S-glutathionyl-benzo[a]pyrene. Benzo[a]pyrene-7,8-dihydrodiol + Glutathione <=> 7,8-Dihydro-7-hydroxy-8-S-glutathionyl-benzo[a]pyrene + H2O (R07084, EC 2.5.1.18). Catalysed by glutathione S-transferase: MGST2, 101096317, GSTO1, MGST1, GSTO2, MGST3, GSTM3, 101083114, 101083370, 101092550, GSTA4, 101092798, 101100824, 111560471, 101084793, GSTT4; prostaglandin-H2 D-isomerase / glutathione transferase: HPGDS; glutathione S-transferase kappa 1: GSTK1; glutathione S-transferase P: GSTP1.
* Benzo[a]pyrene-7,8-dihydrodiol => Benzo[a]pyrene-7,8-dihydrodiol-9,10-oxide. Benzo[a]pyrene-7,8-dihydrodiol + NADPH + Oxygen + H+ <=> Benzo[a]pyrene-7,8-dihydrodiol-9,10-oxide + NADP+ + H2O (R07085, EC 1.14.14.1). Catalysed by cytochrome P450 family 1 subfamily A1: CYP1A1; cytochrome P450 family 1 subfamily B1: CYP1B1.
* 9-Hydroxybenzo[a]pyrene => 9-Hydroxybenzo[a]pyrene-4,5-oxide. 9-Hydroxybenzo[a]pyrene + NADPH + Oxygen + H+ <=> 9-Hydroxybenzo[a]pyrene-4,5-oxide + NADP+ + H2O (R07087, EC 1.14.14.1). Catalysed by cytochrome P450 family 1 subfamily A1: CYP1A1; cytochrome P450 family 1 subfamily B1: CYP1B1.
* Benzo[a]pyrene-4,5-oxide => 4,5-Dihydro-4-hydroxy-5-S-glutathionyl-benzo[a]pyrene. Benzo[a]pyrene-4,5-oxide + Glutathione <=> 4,5-Dihydro-4-hydroxy-5-S-glutathionyl-benzo[a]pyrene (R07083, EC 2.5.1.18). Catalysed by glutathione S-transferase: MGST2, 101096317, GSTO1, MGST1, GSTO2, MGST3, GSTM3, 101083114, 101083370, 101092550, GSTA4, 101092798, 101100824, 111560471, 101084793, GSTT4; prostaglandin-H2 D-isomerase / glutathione transferase: HPGDS; glutathione S-transferase kappa 1: GSTK1; glutathione S-transferase P: GSTP1.
* Benzo[a]pyrene => Benzo[a]pyrene-4,5-oxide + Benzo[a]pyrene-9,10-oxide + Benzo[a]pyrene-7,8-oxide. Benzo[a]pyrene + NADPH + Oxygen + H+ <=> Benzo[a]pyrene-7,8-oxide + NADP+ + H2O (R07080, EC 1.14.14.1). Catalysed by cytochrome P450 family 1 subfamily A1: CYP1A1; cytochrome P450 family 1 subfamily B1: CYP1B1.
* Benzo[a]pyrene => Benzo[a]pyrene-4,5-oxide + Benzo[a]pyrene-9,10-oxide + Benzo[a]pyrene-7,8-oxide. Benzo[a]pyrene + NADPH + Oxygen + H+ <=> Benzo[a]pyrene-4,5-oxide + NADP+ + H2O (R07081, EC 1.14.14.1). Catalysed by cytochrome P450 family 1 subfamily A1: CYP1A1; cytochrome P450 family 1 subfamily B1: CYP1B1.
* 1,1-Dichloroethylene => 2,2-Dichloroacetaldehyde. 1,1-Dichloroethylene + NADPH + Oxygen + H+ <=> 2,2-Dichloroacetaldehyde + NADP+ + H2O (R07088, EC 1.14.14.-). Catalysed by cytochrome P450 family 2 subfamily E1: CYP2E1.
* 2,2-Dichloroacetaldehyde => S-(2,2-Dichloro-1-hydroxy)ethyl glutathione. 2,2-Dichloroacetaldehyde + Glutathione <=> S-(2,2-Dichloro-1-hydroxy)ethyl glutathione (R07091, EC 2.5.1.18). Catalysed by glutathione S-transferase: MGST2, 101096317, GSTO1, MGST1, GSTO2, MGST3, GSTM3, 101083114, 101083370, 101092550, GSTA4, 101092798, 101100824, 111560471, 101084793, GSTT4; prostaglandin-H2 D-isomerase / glutathione transferase: HPGDS; glutathione S-transferase kappa 1: GSTK1; glutathione S-transferase P: GSTP1.
* 1,1-Dichloroethylene => 1,1-Dichloroethylene epoxide. 1,1-Dichloroethylene + NADPH + Oxygen + H+ <=> 1,1-Dichloroethylene epoxide + NADP+ + H2O (R07089, EC 1.14.14.-). Catalysed by cytochrome P450 family 2 subfamily E1: CYP2E1.
* 1,1-Dichloroethylene epoxide => 2-(S-Glutathionyl)acetyl chloride. 1,1-Dichloroethylene epoxide + Glutathione <=> 2-(S-Glutathionyl)acetyl chloride + Hydrochloric acid (R07092, EC 2.5.1.18). Catalysed by glutathione S-transferase: MGST2, 101096317, GSTO1, MGST1, GSTO2, MGST3, GSTM3, 101083114, 101083370, 101092550, GSTA4, 101092798, 101100824, 111560471, 101084793, GSTT4; prostaglandin-H2 D-isomerase / glutathione transferase: HPGDS; glutathione S-transferase kappa 1: GSTK1; glutathione S-transferase P: GSTP1.
* 2-(S-Glutathionyl)acetyl chloride => 2-(S-Glutathionyl)acetyl glutathione. 2-(S-Glutathionyl)acetyl chloride + Glutathione <=> 2-(S-Glutathionyl)acetyl glutathione + Hydrochloric acid (R07094, EC 2.5.1.18). Catalysed by glutathione S-transferase: MGST2, 101096317, GSTO1, MGST1, GSTO2, MGST3, GSTM3, 101083114, 101083370, 101092550, GSTA4, 101092798, 101100824, 111560471, 101084793, GSTT4; prostaglandin-H2 D-isomerase / glutathione transferase: HPGDS; glutathione S-transferase kappa 1: GSTK1; glutathione S-transferase P: GSTP1.
* 1,1-Dichloroethylene => Chloroacetyl chloride. 1,1-Dichloroethylene + NADPH + Oxygen + H+ <=> Chloroacetyl chloride + NADP+ + H2O (R07090, EC 1.14.14.-). Catalysed by cytochrome P450 family 2 subfamily E1: CYP2E1.
* Chloroacetyl chloride => S-(2-Chloroacetyl)glutathione. Chloroacetyl chloride + Glutathione <=> S-(2-Chloroacetyl)glutathione + Hydrochloric acid (R07093, EC 2.5.1.18). Catalysed by glutathione S-transferase: MGST2, 101096317, GSTO1, MGST1, GSTO2, MGST3, GSTM3, 101083114, 101083370, 101092550, GSTA4, 101092798, 101100824, 111560471, 101084793, GSTT4; prostaglandin-H2 D-isomerase / glutathione transferase: HPGDS; glutathione S-transferase kappa 1: GSTK1; glutathione S-transferase P: GSTP1.
* Trichloroethene => TCE epoxide. Trichloroethene + NADPH + Oxygen + H+ <=> TCE epoxide + NADP+ + H2O (R07098, EC 1.14.14.1, 1.14.14.-). Catalysed by cytochrome P450 family 1 subfamily A1: CYP1A1; cytochrome P450 family 1 subfamily A2: CYP1A2; cytochrome P450 family 2 subfamily E1: CYP2E1.
* Trichloroethene <=> Chloral. Trichloroethene + NADPH + Oxygen + H+ <=> Chloral + NADP+ + H2O (R07099, EC 1.14.14.1, 1.14.14.-). Catalysed by cytochrome P450 family 1 subfamily A1: CYP1A1; cytochrome P450 family 1 subfamily A2: CYP1A2; cytochrome P450 family 2 subfamily E1: CYP2E1.
* Chloral hydrate => Trichloroacetate. Chloral hydrate + NAD+ <=> Trichloroacetate + NADH + H+ (R07104, EC 1.2.1.5). Catalysed by aldehyde dehydrogenase (NAD(P)+): ALDH3B1 (101094208), ALDH3A1 (101096364), 105259663.
* Chloral hydrate => Trichloroethanol. Chloral hydrate + NADH + H+ <=> Trichloroethanol + NAD+ + H2O (R07105, EC 1.1.1.1). Catalysed by S-(hydroxymethyl)glutathione dehydrogenase / alcohol dehydrogenase: ADH5 (101101307); alcohol dehydrogenase 1/7: 101100387; alcohol dehydrogenase 4: ADH4 (101101050).
* Trichloroethanol <=> Trichloroethanol glucuronide. Trichloroethanol + UDP-glucuronate <=> Trichloroethanol glucuronide + UDP (R07106, EC 2.4.1.17). Catalysed by glucuronosyltransferase: UGT1A1 (493955), 101087059, 101087662.
* Trichloroethanol => Trichloroacetate. Trichloroethanol + 2 NADPH + 2 Oxygen + 2 H+ <=> Trichloroacetate + 2 NADP+ + 3 H2O (R07107, EC 1.14.14.-). Catalysed by cytochrome P450 family 2 subfamily E1: CYP2E1.
* Trichloroethene => S-(1,2-Dichlorovinyl)glutathione. Trichloroethene + Glutathione <=> S-(1,2-Dichlorovinyl)glutathione + Hydrochloric acid (R07100, EC 2.5.1.18). Catalysed by glutathione S-transferase: MGST2, 101096317, GSTO1, MGST1, GSTO2, MGST3, GSTM3, 101083114, 101083370, 101092550, GSTA4, 101092798, 101100824, 111560471, 101084793, GSTT4; prostaglandin-H2 D-isomerase / glutathione transferase: HPGDS; glutathione S-transferase kappa 1: GSTK1; glutathione S-transferase P: GSTP1.
* 1,2-Dibromoethane => 2-Bromoacetaldehyde. 1,2-Dibromoethane + NADPH + Oxygen + H+ <=> 2-Bromoacetaldehyde + NADP+ + H2O + Hydrobromic acid (R07112, EC 1.14.14.-). Catalysed by cytochrome P450 family 2 subfamily E1: CYP2E1.
* 2-Bromoacetaldehyde => S-(Formylmethyl)glutathione. 2-Bromoacetaldehyde + Glutathione <=> S-(Formylmethyl)glutathione + Hydrobromic acid (R07116, EC 2.5.1.18). Catalysed by glutathione S-transferase: MGST2, 101096317, GSTO1, MGST1, GSTO2, MGST3, GSTM3, 101083114, 101083370, 101092550, GSTA4, 101092798, 101100824, 111560471, 101084793, GSTT4; prostaglandin-H2 D-isomerase / glutathione transferase: HPGDS; glutathione S-transferase kappa 1: GSTK1; glutathione S-transferase P: GSTP1.
* 1,2-Dibromoethane => Glutathione episulfonium ion. 1,2-Dibromoethane + Glutathione + H+ <=> Glutathione episulfonium ion + 2 Hydrobromic acid (R07113, EC 2.5.1.18). Catalysed by glutathione S-transferase: MGST2, 101096317, GSTO1, MGST1, GSTO2, MGST3, GSTM3, 101083114, 101083370, 101092550, GSTA4, 101092798, 101100824, 111560471, 101084793, GSTT4; prostaglandin-H2 D-isomerase / glutathione transferase: HPGDS; glutathione S-transferase kappa 1: GSTK1; glutathione S-transferase P: GSTP1.
* Aflatoxin B1 => Aflatoxin M1. Aflatoxin B1 + Oxygen + NADPH + H+ <=> Aflatoxin M1 + H2O + NADP+ (R09405, EC 1.14.14.1). Catalysed by cytochrome P450 family 1 subfamily A2: CYP1A2.
* Aflatoxin B1 => Aflatoxin B1-endo-8,9-epoxide. Aflatoxin B1 + Oxygen + NADPH + H+ <=> Aflatoxin B1-endo-8,9-epoxide + H2O + NADP+ (R09407, EC 1.14.14.1). Catalysed by cytochrome P450 family 1 subfamily A2: CYP1A2.
* Aflatoxin B1 => Aflatoxin B1-exo-8,9-epoxide. Aflatoxin B1 + Oxygen + NADPH + H+ <=> Aflatoxin B1-exo-8,9-epoxide + H2O + NADP+ (R09408, EC 1.14.14.1). Catalysed by cytochrome P450 family 1 subfamily A2: CYP1A2.
* Aflatoxin B1-exo-8,9-epoxide => Aflatoxin B1exo-8,9-epoxide-GSH. Aflatoxin B1-exo-8,9-epoxide + Glutathione <=> Aflatoxin B1exo-8,9-epoxide-GSH (R09409, EC 2.5.1.18). Catalysed by glutathione S-transferase: MGST2, 101096317, GSTO1, MGST1, GSTO2, MGST3, GSTM3, 101083114, 101083370, 101092550, GSTA4, 101092798, 101100824, 111560471, 101084793, GSTT4; prostaglandin-H2 D-isomerase / glutathione transferase: HPGDS; glutathione S-transferase kappa 1: GSTK1; glutathione S-transferase P: GSTP1.
* Aflatoxin B1-exo-8,9-epoxide => Aflatoxin B1 diol. Aflatoxin B1-exo-8,9-epoxide + H2O <=> Aflatoxin B1 diol (R09410, EC 3.3.2.9). Catalysed by microsomal epoxide hydrolase: EPHX1.
* Aflatoxin B1 dialdehyde <=> 1,2,3,4-Tetrahydro-alpha,7-dihydroxy-beta-(hydroxymethyl)-9-methoxy-3,4-dioxocyclopenta[c][1]benzopyran-6-propanal (R09412). Catalysed by aflatoxin B1 aldehyde reductase: 101089785.
* 1,2,3,4-Tetrahydro-alpha,7-dihydroxy-beta-(hydroxymethyl)-9-methoxy-3,4-dioxocyclopenta[c][1]benzopyran-6-propanal <=> 6-[2,3-Dihydroxy-1-(hydroxymethyl)propyl]-1,2-dihydro-7-hydroxy-9-methoxy-cyclopenta[c][1]benzopyran-3,4-dione (R09414). Catalysed by aflatoxin B1 aldehyde reductase: 101089785.
* Aflatoxin B1 dialdehyde <=> alpha-(1,2-Dihydroxyethyl)-1,2,3,4-tetrahydro-7-hydroxy-9-methoxy-3,4-dioxocyclopenta[c][1]benzopyran-6-acetaldehyde (R09413). Catalysed by aflatoxin B1 aldehyde reductase: 101089785.
* alpha-(1,2-Dihydroxyethyl)-1,2,3,4-tetrahydro-7-hydroxy-9-methoxy-3,4-dioxocyclopenta[c][1]benzopyran-6-acetaldehyde <=> 6-[2,3-Dihydroxy-1-(hydroxymethyl)propyl]-1,2-dihydro-7-hydroxy-9-methoxy-cyclopenta[c][1]benzopyran-3,4-dione (R09415). Catalysed by aflatoxin B1 aldehyde reductase: 101089785.
* 7,12-Dimethylbenz[a]anthracene => 1a,11b-Dihydro-4,9-dimethylbenz[a]anthra[3,4-b]oxirene. 7,12-Dimethylbenz[a]anthracene + Oxygen + NADPH + H+ <=> 1a,11b-Dihydro-4,9-dimethylbenz[a]anthra[3,4-b]oxirene + H2O + NADP+ (R09416, EC 1.14.14.1). Catalysed by cytochrome P450 family 1 subfamily B1: CYP1B1.
* 1a,11b-Dihydro-4,9-dimethylbenz[a]anthra[3,4-b]oxirene => trans-3,4-Dihydro-3,4-dihydroxy-7,12-dimethylbenz[a]anthracene. 1a,11b-Dihydro-4,9-dimethylbenz[a]anthra[3,4-b]oxirene + H2O <=> trans-3,4-Dihydro-3,4-dihydroxy-7,12-dimethylbenz[a]anthracene (R09417, EC 3.3.2.9). Catalysed by microsomal epoxide hydrolase: EPHX1.
* trans-3,4-Dihydro-3,4-dihydroxy-7,12-dimethylbenz[a]anthracene => (1aalpha,2beta,3alpha,11calpha)-1a,2,3,11c-Tetrahydro-6,11-dimethylbenzo[6,7]phenanthro[3,4-b]oxirene-2,3-diol. trans-3,4-Dihydro-3,4-dihydroxy-7,12-dimethylbenz[a]anthracene + Oxygen + NADPH + H+ <=> (1aalpha,2beta,3alpha,11calpha)-1a,2,3,11c-Tetrahydro-6,11-dimethylbenzo[6,7]phenanthro[3,4-b]oxirene-2,3-diol + H2O + NADP+ (R09418, EC 1.14.14.1). Catalysed by cytochrome P450 family 1 subfamily A1: CYP1A1; cytochrome P450 family 1 subfamily B1: CYP1B1.
* 4-(N-Nitrosomethylamino)-1-(3-pyridyl)-1-butanone => 4-(Methylnitrosamino)-1-(3-pyridyl)-1-butanol. 4-(N-Nitrosomethylamino)-1-(3-pyridyl)-1-butanone + NADPH + H+ <=> 4-(Methylnitrosamino)-1-(3-pyridyl)-1-butanol + NADP+ (R09420, EC 1.1.1.146, 1.1.1.184). Catalysed by carbonyl reductase 1: 101084388, 101083875, 101084134, 105260891, 102901316; carbonyl reductase 2: CBR2 (101091418); carbonyl reductase 3: CBR3 (101082844); corticosteroid 11-beta-dehydrogenase isozyme 1: HSD11B1 (100529248), HSD11B1L (101092746).
* Links 4-(Methylnitrosamino)-1-(3-pyridyl)-1-butanol and 4-(Methylnitrosamino)-1-(3-pyridyl)-1-butanol glucuronide. 4-(Methylnitrosamino)-1-(3-pyridyl)-1-butanol + UDP-glucuronate <=> 4-(Methylnitrosamino)-1-(3-pyridyl)-1-butanol glucuronide + UDP (R09426, EC 2.4.1.17). Catalysed by glucuronosyltransferase: UGT1A1, 101087059, 101087662.
* Links 4-(Methylnitrosamino)-1-(3-pyridyl)-1-butanol and NNAL-N-glucuronide. 4-(Methylnitrosamino)-1-(3-pyridyl)-1-butanol + UDP-glucuronate <=> NNAL-N-glucuronide + UDP (R09427, EC 2.4.1.17). Catalysed by glucuronosyltransferase: UGT1A1, 101087059, 101087662.
* 4-(N-Nitrosomethylamino)-1-(3-pyridyl)-1-butanone => 4-[(Hydroxymethyl)nitrosoamino]-1-(3-pyridinyl)-1-butanone. 4-(N-Nitrosomethylamino)-1-(3-pyridyl)-1-butanone + Oxygen + NADPH + H+ <=> 4-[(Hydroxymethyl)nitrosoamino]-1-(3-pyridinyl)-1-butanone + H2O + NADP+ (R09421, EC 1.14.14.-). Catalysed by cytochrome P450 family 2 subfamily E1: CYP2E1.
* 4-(N-Nitrosomethylamino)-1-(3-pyridyl)-1-butanone => 4-Hydroxy-4-(methylnitrosoamino)-1-(3-pyridinyl)-1-butanone. 4-(N-Nitrosomethylamino)-1-(3-pyridyl)-1-butanone + Oxygen + NADPH + H+ <=> 4-Hydroxy-4-(methylnitrosoamino)-1-(3-pyridinyl)-1-butanone + H2O + NADP+ (R09423, EC 1.14.14.1). Catalysed by cytochrome P450 family 1 subfamily A1: CYP1A1.
* 7,12-Dimethylbenz[a]anthracene => 7,12-Dimethylbenz[a]anthracene 5,6-oxide. 7,12-Dimethylbenz[a]anthracene + Oxygen + NADPH + H+ <=> 7,12-Dimethylbenz[a]anthracene 5,6-oxide + H2O + NADP+ (R09442, EC 1.14.14.1). Catalysed by cytochrome P450 family 1 subfamily A1: CYP1A1; cytochrome P450 family 1 subfamily B1: CYP1B1.
* 7,12-Dimethylbenz[a]anthracene 5,6-oxide => trans-5,6-Dihydro-5,6-dihydroxy-7,12-dimethylbenz[a]anthracene. 7,12-Dimethylbenz[a]anthracene 5,6-oxide + H2O <=> trans-5,6-Dihydro-5,6-dihydroxy-7,12-dimethylbenz[a]anthracene (R09443, EC 3.3.2.9). Catalysed by microsomal epoxide hydrolase: EPHX1.

Compounds on the reference map, across all species
Nicotine; Naphthalene; 1,4-Naphthoquinone; Naphthalene-1,2-diol; 1,2-Dihydronaphthalene-1,2-diol; Chloroacetic acid; Trichloroethene; Aflatoxin B1; Chloral hydrate; Trichloroethanol; Benzo[a]pyrene; Bromobenzene; 1,2-Dibromoethane; TCE epoxide; Dichloroacetate; Trichloroacetate; Aflatoxin B1exo-8,9-epoxide-GSH; 2-Naphthol; 1-Naphthol; 1,1-Dichloroethylene; 1-Nitronaphthalene; 4-Bromophenol; 9-Hydroxybenzo[a]pyrene; 1,2-Naphthoquinone; 1,2-Dihydroxy-3,4-epoxy-1,2,3,4-tetrahydronaphthalene; 1,4-Dihydroxynaphthalene; (1R,2S)-Naphthalene 1,2-oxide; (1S,2R)-Naphthalene 1,2-oxide; 1-Nitrosonaphthalene; N-Hydroxy-1-aminonaphthalene; 1-Naphthylamine; (1R)-Hydroxy-(2R)-glutathionyl-1,2-dihydronaphthalene; (1S)-Hydroxy-(2S)-glutathionyl-1,2-dihydronaphthalene; (1R)-Glutathionyl-(2R)-hydroxy-1,2-dihydronaphthalene; (1R)-Hydroxy-(2R)-N-acetyl-L-cysteinyl-1,2-dihydronaphthalene; (1R)-N-Acetyl-L-cysteinyl-(2R)-hydroxy-1,2-dihydronaphthalene; (1S)-Hydroxy-(2S)-N-acetyl-L-cysteinyl-1,2-dihydronaphthalene; (1R,2R)-3-[(1,2-Dihydro-2-hydroxy-1-naphthalenyl)thio]-2-oxopropanoic acid; 1-Nitronaphthalene-5,6-oxide; 1-Nitro-5,6-dihydroxy-dihydronaphthalene; 1-Nitronaphthalene-7,8-oxide; 1-Nitro-7-hydroxy-8-glutathionyl-7,8-dihydronaphthalene; 1-Nitro-7-glutathionyl-8-hydroxy-7,8-dihydronaphthalene; 1-Nitro-5-hydroxy-6-glutathionyl-5,6-dihydronaphthalene; 1-Nitro-5-glutathionyl-6-hydroxy-5,6-dihydronaphthalene; Bromobenzene-3,4-oxide; Bromobenzene-2,3-oxide; 2-Bromophenol; Bromobenzene-2,3-dihydrodiol; 4-Bromocatechol; Bromobenzene-3,4-dihydrodiol; 4-Bromophenol-2,3-epoxide; 4-Bromo-3,5-cyclohexadiene-1,2-dione; 3,4-Dihydro-3-hydroxy-4-S-glutathionyl bromobenzene; 2,3-Dihydro-2-S-glutathionyl-3-hydroxy bromobenzene; Benzo[a]pyrene-9,10-oxide; Benzo[a]pyrene-7,8-oxide; Benzo[a]pyrene-4,5-oxide; Benzo[a]pyrene-7,8-dihydrodiol; Benzo[a]pyrene-7,8-dihydrodiol-9,10-oxide; 9-Hydroxybenzo[a]pyrene-4,5-oxide; 4,5-Dihydro-4-hydroxy-5-S-glutathionyl-benzo[a]pyrene; 7,8-Dihydro-7-hydroxy-8-S-glutathionyl-benzo[a]pyrene; 1,1-Dichloroethylene epoxide; 2,2-Dichloroacetaldehyde; Chloroacetyl chloride; 2,2-Dichloro-1,1-ethanediol; S-(2,2-Dichloro-1-hydroxy)ethyl glutathione; 2-S-Glutathionyl acetate; 2-(S-Glutathionyl)acetyl glutathione; S-(2-Chloroacetyl)glutathione; 2-(S-Glutathionyl)acetyl chloride; Chloral; Dichloroacetyl chloride; S-(1,2-Dichlorovinyl)glutathione; Trichloroethanol glucuronide; 2-Bromoacetaldehyde; S-(Formylmethyl)glutathione; Thiodiacetic acid; Thiodiacetic acid sulfoxide; Glutathione episulfonium ion; S-(2-Hydroxyethyl)glutathione; S-(2-Hydroxyethyl)-N-acetyl-L-cysteine; S-[2-(N7-Guanyl)ethyl]-N-acetyl-L-cysteine; 4-(N-Nitrosomethylamino)-1-(3-pyridyl)-1-butanone; Aflatoxin M1; 7,12-Dimethylbenz[a]anthracene; 1a,11b-Dihydro-4,9-dimethylbenz[a]anthra[3,4-b]oxirene; trans-3,4-Dihydro-3,4-dihydroxy-7,12-dimethylbenz[a]anthracene; (1aalpha,2beta,3alpha,11calpha)-1a,2,3,11c-Tetrahydro-6,11-dimethylbenzo[6,7]phenanthro[3,4-b]oxirene-2,3-diol; 7-Hydroxymethyl-12-methylbenz[a]anthracene; 7-Hydroxymethyl-12-methylbenz[a]anthracene sulfate; 4-[(Hydroxymethyl)nitrosoamino]-1-(3-pyridinyl)-1-butanone; 4-(Nitrosoamino)-1-(3-pyridinyl)-1-butanone; 4-Hydroxy-1-(3-pyridinyl)-1-butanone; 4-Hydroxy-4-(methylnitrosoamino)-1-(3-pyridinyl)-1-butanone; 4-Oxo-1-(3-pyridyl)-1-butanone; N-Nitrosomethanamine; 3-Succinoylpyridine; 4-(Methylnitrosamino)-1-(3-pyridyl)-1-butanol; 1-(Methylnitrosoamino)-4-(3-pyridinyl)-1,4-butanediol; 5-(3-Pyridyl)-2-hydroxytetrahydrofuran; gamma-Hydroxy-3-pyridinebutanoate; alpha-[3-[(Hydroxymethyl)nitrosoamino]propyl]-3-pyridinemethanol; alpha-[3-(Nitrosoamino)propyl]-3-pyridinemethanol; 1-(3-Pyridinyl)-1,4-butanediol; Aflatoxin Q1; Aflatoxin B1-exo-8,9-epoxide; Aflatoxin B1 diol; Aflatoxin B1 dialdehyde; 6-[2,3-Dihydroxy-1-(hydroxymethyl)propyl]-1,2-dihydro-7-hydroxy-9-methoxy-cyclopenta[c][1]benzopyran-3,4-dione; 1,2,3,4-Tetrahydro-alpha,7-dihydroxy-beta-(hydroxymethyl)-9-methoxy-3,4-dioxocyclopenta[c][1]benzopyran-6-propanal; alpha-(1,2-Dihydroxyethyl)-1,2,3,4-tetrahydro-7-hydroxy-9-methoxy-3,4-dioxocyclopenta[c][1]benzopyran-6-acetaldehyde; Aflatoxin-M1-8,9-epoxide; Aflatoxin B1-endo-8,9-epoxide; 4-(Methylnitrosamino)-1-(1-oxido-3-pyridinyl)-1-butanone; 4-(Methylnitrosamino)-1-(3-pyridyl-N-oxide)-1-butanol; 7,12-Dimethylbenz[a]anthracene 5,6-oxide; 4-(Methylnitrosamino)-1-(3-pyridyl)-1-butanol glucuronide; NNAL-N-glucuronide; trans-5,6-Dihydro-5,6-dihydroxy-7,12-dimethylbenz[a]anthracene

Name of this pathway: Metabolism of xenobiotics by cytochrome P450 - Felis catus (domestic cat)
KEGG pathway fca00980
Class: Metabolism > Xenobiotics biodegradation and metabolism

References
* Buckpitt A et al. Naphthalene-induced respiratory tract toxicity: metabolic mechanisms of toxicity. Drug Metab Rev 34:791-820 (2002) doi:10.1081/DMR-120015694
* Bolton JL et al. Role of quinones in toxicology. Chem Res Toxicol 13:135-60 (2000) doi:10.1021/tx9902082
* Halladay JS et al. Metabolism and disposition of [(14)C]1-nitronaphthalene in male Sprague-Dawley rats. Drug Metab Dispos 27:1456-65 (1999)
* Watt KC et al. Glutathione conjugation of electrophilic metabolites of 1-nitronaphthalene in rat tracheobronchial airways and liver: identification by mass spectrometry and proton nuclear magnetic resonance spectroscopy. Chem Res Toxicol 12:831-9 (1999) doi:10.1021/tx990023v
* Simmonds AC et al. Bioactivation of 1,1-dichloroethylene to its epoxide by CYP2E1 and CYP2F enzymes. Drug Metab Dispos 32:1032-9 (2004)
* Forkert PG et al. Pulmonary bioactivation of trichloroethylene to chloral hydrate: relative contributions of CYP2E1, CYP2F, and CYP2B1. Drug Metab Dispos 33:1429-37 (2005) doi:10.1124/dmd.105.005074
* Wormhoudt LW et al. Urinary thiodiacetic acid. A selective biomarker for the cytochrome P450-catalyzed oxidation of 1,2-dibromoethane in the rat. Drug Metab Dispos 25:508-15 (1997) PMID:9107551
* Brodie BB et al. Possible mechanism of liver necrosis caused by aromatic organic compounds. Proc Natl Acad Sci U S A 68:160-4 (1971) PMID:4395686
* Lodovici M et al. Benzo(a)pyrene diolepoxide (BPDE)-DNA adduct levels in leukocytes of smokers in relation to polymorphism of CYP1A1, GSTM1, GSTP1, GSTT1, and mEH. Cancer Epidemiol Biomarkers Prev 13:1342-8 (2004)
* Omura T et al. [Molecular Biology of P450] (In Japanese) Kodansya (2003)
